Organism: Actinobacillus delphinicola. Proteins placed by automatic annotation (unreviewed entries).

Sub-pathway: glycine from L-serine
Step 1 of 1: glycine hydroxymethyltransferase (EC 2.1.2.1). Genes: glyA (NCTC12871_01613, A0A448TVY4)
  (6R)-5,10-methylene-5,6,7,8-tetrahydrofolate + glycine + H2O = (6S)-5,6,7,8-tetrahydrofolate + L-serine [RHEA:15481]

Pathway: glycine biosynthesis (amino-acid biosynthesis) in Actinobacillus delphinicola.
